One subsystem of EMBL GEMs Sphingobacterium paucimobilis HER1398, a genome-scale metabolic model of Sphingobacterium paucimobilis HER1398: 7 reactions and 4 genes.
The model file names no subsystems; reactions are grouped by the subsystem or pathway that their identifiers have in BiGG, VMH, KEGG or MetaCyc, so a group may be only a fragment of its pathway.

1. 4 hydroxyphenylacetate 3 monooxygenase FADH2, EC 1.14.14.9
   FADH2 + O2 + 4-Hydroxyphenylacetate -> FAD + H2O + 3-4-Dihydroxyphenylacetate  (cytosol)
   Genes: WP_021070391.1

2. 3 4 dihydroxyphenylacetate 2 3 dioxygenase, EC 1.13.11.15
   O2 + 3-4-Dihydroxyphenylacetate -> H+ + 2-Hydroxy-5-carboxymethylmuconate-Semialdehyde  (cytosol)

3. 5 carboxymethyl 2 hydroxymuconate delta isomerase, EC 5.3.3.10
   5-Carboxymethyl-2-hydroxymuconate -> 5-Carboxy-2-oxohept-3-enedioate  (cytosol)
   Genes: WP_031301760.1

4. 5 carboxy 2 oxohept 3 enedioate decarboxylation
   H+ + 5-Carboxy-2-oxohept-3-enedioate -> CO2 + 2-Hydroxyhepta-2-4-dienedioate  (cytosol)
   Genes: WP_021071247.1

5. 2hh24dd hydratase
   H2O + 2-Hydroxyhepta-2-4-dienedioate -> 4-Hydroxy-2-ketopimelate  (cytosol)

6. 4h2kpi Lyase, EC 4.1.2.52
   4-Hydroxy-2-ketopimelate -> Pyruvate + Succinic semialdehyde  (cytosol)

7. 4 hydroxyphenylacetate 3 monooxygenase nadh, EC 1.14.14.9
   H+ + NADH + O2 + 4-Hydroxyphenylacetate -> H2O + NAD+ + 3-4-Dihydroxyphenylacetate  (cytosol)
   Genes: WP_021070389.1 or WP_021070391.1

Genes: WP_021070391.1, WP_031301760.1, WP_021070389.1, WP_021071247.1

Subsystem: 4 hydroxyphenylacetate catabolism